Arginine and proline metabolism - Aristophania vespae
KEGG pathway bomb00330
Organism: Aristophania vespae (Prokaryotes > Bacteria > Alphaproteobacteria > Aristophania)
Genes are placed on KEGG's reference pathway by orthology. The organism may not use every step.
Class: Metabolism > Amino acid metabolism

Proline degradation, proline => glutamate (module M00970, complete in this genome)
(1) L-Proline => (S)-1-Pyrroline-5-carboxylate. L-Proline + Quinone <=> (S)-1-Pyrroline-5-carboxylate + Hydroquinone (R01253, EC 1.5.5.2). Catalysed by RHH-type transcriptional regulator, proline utilization regulon repressor / proline dehydrogenase / delta 1-pyrroline-5-carboxylate dehydrogenase: putA (GT348_00810).
(2) (S)-1-Pyrroline-5-carboxylate <=> L-Glutamate 5-semialdehyde. L-Glutamate 5-semialdehyde <=> (S)-1-Pyrroline-5-carboxylate + H2O (R03314). Non-enzymatic.
(3) L-Glutamate 5-semialdehyde => L-Glutamate. L-Glutamate 5-semialdehyde + NADP+ + H2O <=> L-Glutamate + NADPH + H+ (R13148, EC 1.2.1.88). Catalysed by RHH-type transcriptional regulator, proline utilization regulon repressor / proline dehydrogenase / delta 1-pyrroline-5-carboxylate dehydrogenase: putA.

Polyamine biosynthesis, arginine => agmatine => putrescine => spermidine (module M00133, partly present)
(1) L-Arginine => Agmatine. Reaction R00566. No gene is listed for this step.
(2) Agmatine => Putrescine. Reaction R01157. No gene is listed for this step.
(3) New starting compound: S-Adenosyl-L-methionine => S-Adenosylmethioninamine. S-Adenosyl-L-methionine + H+ <=> S-Adenosylmethioninamine + CO2 (R00178, EC 4.1.1.50). Catalysed by S-adenosylmethionine decarboxylase: speD (GT348_08580).
(4) S-Adenosylmethioninamine + Putrescine => Spermidine. S-Adenosylmethioninamine + Putrescine <=> 5'-Methylthioadenosine + Spermidine (R01920, EC 2.5.1.16). Catalysed by spermidine synthase: speE (GT348_08585).

Further reactions
- (S)-1-Pyrroline-5-carboxylate <=> L-Proline. L-Proline + NADP+ <=> (S)-1-Pyrroline-5-carboxylate + NADPH + H+ (R01251, EC 1.5.1.2). Catalysed by pyrroline-5-carboxylate reductase: GT348_00090.
- (S)-1-Pyrroline-5-carboxylate <=> L-Proline. L-Proline + NAD+ <=> (S)-1-Pyrroline-5-carboxylate + NADH + H+ (R01248, EC 1.5.1.2). Catalysed by pyrroline-5-carboxylate reductase: GT348_00090.
- L-Ornithine => Putrescine. L-Ornithine <=> Putrescine + CO2 (R00670, EC 4.1.1.17). Catalysed by ornithine decarboxylase: GT348_01645.
- Creatinine <=> Creatine. Creatinine + H2O <=> Creatine (R01884, EC 3.5.2.10). Catalysed by creatinine amidohydrolase: GT348_07925.
- L-Glutamate 5-semialdehyde => L-Glutamate. L-Glutamate 5-semialdehyde + NAD+ + H2O <=> L-Glutamate + NADH + H+ (R00245, EC 1.2.1.88). Catalysed by RHH-type transcriptional regulator, proline utilization regulon repressor / proline dehydrogenase / delta 1-pyrroline-5-carboxylate dehydrogenase: putA.
- (S)-1-Pyrroline-5-carboxylate => L-Glutamate. (S)-1-Pyrroline-5-carboxylate + NAD+ + 2 H2O <=> L-Glutamate + NADH + H+ (R00707, EC 1.2.1.88). Catalysed by RHH-type transcriptional regulator, proline utilization regulon repressor / proline dehydrogenase / delta 1-pyrroline-5-carboxylate dehydrogenase: putA.
- L-1-Pyrroline-3-hydroxy-5-carboxylate => Hydroxyproline. Hydroxyproline + NAD+ <=> L-1-Pyrroline-3-hydroxy-5-carboxylate + NADH + H+ (R03291, EC 1.5.1.2). Catalysed by pyrroline-5-carboxylate reductase: GT348_00090.
- L-1-Pyrroline-3-hydroxy-5-carboxylate => Hydroxyproline. Hydroxyproline + NADP+ <=> L-1-Pyrroline-3-hydroxy-5-carboxylate + NADPH + H+ (R03293, EC 1.5.1.2). Catalysed by pyrroline-5-carboxylate reductase: GT348_00090.
- L-4-Hydroxyglutamate semialdehyde => L-erythro-4-Hydroxyglutamate. L-erythro-4-Hydroxyglutamate + NADH + H+ <=> L-4-Hydroxyglutamate semialdehyde + NAD+ + H2O (R05051, EC 1.2.1.88). Catalysed by RHH-type transcriptional regulator, proline utilization regulon repressor / proline dehydrogenase / delta 1-pyrroline-5-carboxylate dehydrogenase: putA.
- L-erythro-4-Hydroxyglutamate => (4R)-4-Hydroxy-2-oxoglutarate. L-erythro-4-Hydroxyglutamate + 2-Oxoglutarate <=> (4R)-4-Hydroxy-2-oxoglutarate + L-Glutamate (R05052, EC 2.6.1.1). Catalysed by aspartate aminotransferase: GT348_05465.
- L-1-Pyrroline-3-hydroxy-5-carboxylate => L-erythro-4-Hydroxyglutamate. L-1-Pyrroline-3-hydroxy-5-carboxylate + NAD+ + 2 H2O <=> L-erythro-4-Hydroxyglutamate + NADH + H+ (R04444, EC 1.2.1.88). Catalysed by RHH-type transcriptional regulator, proline utilization regulon repressor / proline dehydrogenase / delta 1-pyrroline-5-carboxylate dehydrogenase: putA.
- L-1-Pyrroline-3-hydroxy-5-carboxylate => L-erythro-4-Hydroxyglutamate. L-1-Pyrroline-3-hydroxy-5-carboxylate + NADP+ + 2 H2O <=> L-erythro-4-Hydroxyglutamate + NADPH + H+ (R04445, EC 1.2.1.88). Catalysed by RHH-type transcriptional regulator, proline utilization regulon repressor / proline dehydrogenase / delta 1-pyrroline-5-carboxylate dehydrogenase: putA.

Modules complete in this genome
- Proline degradation, proline => glutamate (M00970)
